Organism: Gossypium hirsutum
Source: MapMan bin assignment (PLAZA 5.0)

Genes assigned to this bin (2):
- Gohir.D06G121300
- Gohir.A06G116600

MapMan bin: RNA biosynthesis > RNA polymerase II-dependent transcription > transcription termination > helicase (SEN1)
Identifier: 15.3.6.1
Parent bin: RNA biosynthesis > RNA polymerase II-dependent transcription > transcription termination
